Migut.F00527 targets
Mimulus guttatus, PlantRegMap

Method: promoter motif matches that lie in conserved elements or pass the FunTFBS conservation filter

Targets with a functional binding site (FunTFBS) (670):
Migut.K00156, Migut.L00562, Migut.N01617, Migut.J00992, Migut.G00366, Migut.D01617, Migut.L01430, Migut.H00491, Migut.I00909, Migut.N00724, Migut.M00638, Migut.E00115, Migut.G00086, Migut.D00816, Migut.H00582, Migut.N00082, Migut.L00496, Migut.K00921, Migut.F00090, Migut.D00992, Migut.E00974, Migut.D02145, Migut.H01152, Migut.F01759, Migut.A00268,
Migut.L00048, Migut.K01470, Migut.H01916, Migut.M00610, Migut.I00648, Migut.E00441, Migut.D02369, Migut.H00688, Migut.L00109, Migut.J00062, Migut.K00517, Migut.A00828, Migut.N02684, Migut.G00017, Migut.H02172, Migut.D00767, Migut.L01535, Migut.B01623, Migut.M01015, Migut.D02454, Migut.O00200, Migut.M01320, Migut.C00853, Migut.M01906, Migut.G00123,
Migut.C01129, Migut.M01175, Migut.D00043, Migut.C00612, Migut.B01587, Migut.M00060, Migut.N01185, Migut.H00984, Migut.B01342, Migut.G00601, Migut.N02697, Migut.L01865, Migut.E01441, Migut.D00950, Migut.N00167, Migut.C01167, Migut.I00217, Migut.H00400, Migut.L01388, Migut.H01205, Migut.B00662, Migut.E00492, Migut.N03055, Migut.D01132, Migut.M00309,
Migut.G00717, Migut.F00254, Migut.N02837, Migut.D01758, Migut.N01942, Migut.D00766, Migut.B00291, Migut.L00846, Migut.D01082, Migut.M01476, Migut.E01409, Migut.H00308, Migut.B01166, Migut.H02323, Migut.L01394, Migut.N00530, Migut.D00019, Migut.L01148, Migut.N00944, Migut.J01096, Migut.M01805, Migut.H01403, Migut.M00417, Migut.B00469, Migut.H01819,
Migut.J01580, Migut.O00326, Migut.D00411, Migut.G01073, Migut.N02198, Migut.L00049, Migut.H00402, Migut.N02610, Migut.N03064, Migut.N02321, Migut.H02348, Migut.A00200, Migut.K01288, Migut.O00198, Migut.B01416, Migut.B01265, Migut.D00725, Migut.M01106, Migut.F00775, Migut.B00471, Migut.N00317, Migut.F01093, Migut.C00622, Migut.M01116, Migut.M00485,
Migut.E01796, Migut.L01512, Migut.D00715, Migut.K00378, Migut.H01334, Migut.M01013, Migut.L00450, Migut.H02030, Migut.M00306, Migut.L01802, Migut.G00342, Migut.M00138, Migut.B01165, Migut.H00915, Migut.C00848, Migut.E01022, Migut.K00117, Migut.F00779, Migut.M01117, Migut.E00302, Migut.M00424, Migut.D01529, Migut.H02272, Migut.M01565, Migut.N00171,
Migut.L01334, Migut.N02912, Migut.C01081, Migut.N00783, Migut.B00310, Migut.H00078, Migut.H02068, Migut.D02001, Migut.H01440, Migut.H00280, Migut.E01395, Migut.D00129, Migut.F00340, Migut.F00826, Migut.E00498, Migut.A00960, Migut.M02035, Migut.E00397, Migut.O00588, Migut.J01859, Migut.B00826, Migut.N02461, Migut.C00532, Migut.D02368, Migut.B01829,
Migut.E00194, Migut.M00429, Migut.G00303, Migut.L00580, Migut.H02358, Migut.N00833, Migut.B00245, Migut.H01929, Migut.N02007, Migut.K00219, Migut.N02990, Migut.E01731, Migut.J01532, Migut.G00367, Migut.N00996, Migut.N03047, Migut.D00693, Migut.O00351, Migut.N01896, Migut.J00998, Migut.N01690, Migut.G00044, Migut.J00274, Migut.J00978, Migut.G00119,
Migut.B01565, Migut.N00771, Migut.K00766, Migut.F01082, Migut.J01757, Migut.M01326, Migut.L00673, Migut.F01438, Migut.F00067, Migut.B00900, Migut.D00419, Migut.N03172, Migut.H00329, Migut.G00490, Migut.B00203, Migut.E00591, Migut.L01987, Migut.L00324, Migut.E01584, Migut.K00862, Migut.L00970, Migut.H02388, Migut.E01715, Migut.I00569, Migut.E00525,
Migut.F00464, Migut.B00393, Migut.N01239, Migut.C00787, Migut.K00448, Migut.J00872, Migut.N00593, Migut.K00230, Migut.C01102, Migut.J00752, Migut.C01379, Migut.O00339, Migut.K00358, Migut.N03003, Migut.I00602, Migut.B00447, Migut.N01524, Migut.E00402, Migut.N01196, Migut.L01425, Migut.N02465, Migut.F00353, Migut.L00546, Migut.J00908, Migut.B01624,
Migut.C00153, Migut.B00645, Migut.B00407, Migut.J01753, Migut.B00576, Migut.K00458, Migut.N02392, Migut.M00062, Migut.J01777, Migut.G00806, Migut.N01351, Migut.F00198, Migut.M00071, Migut.F00706, Migut.M00310, Migut.B00243, Migut.H01415, Migut.B00782, Migut.H01654, Migut.I00017, Migut.J01199, Migut.N02246, Migut.D00589, Migut.K01117, Migut.F01876,
Migut.N02631, Migut.E01356, Migut.D00460, Migut.L00545, Migut.J01692, Migut.O00244, Migut.N01224, Migut.K00755, Migut.E00780, Migut.K00627, Migut.M01455, Migut.B01608, Migut.M01130, Migut.B00351, Migut.A01147, Migut.H01964, Migut.E00627, Migut.M00391, Migut.A00788, Migut.H00795, Migut.C00959, Migut.H00252, Migut.H00669, Migut.N00628, Migut.F00236,
Migut.I00564, Migut.H01108, Migut.I00912, Migut.C00029, Migut.G00713, Migut.N01744, Migut.D00195, Migut.C00845, Migut.I00748, Migut.E00408, Migut.B01032, Migut.H02318, Migut.O00215, Migut.K00407, Migut.E00511, Migut.N00653, Migut.D00027, Migut.H00403, Migut.M00973, Migut.K00238, Migut.N00459, Migut.C00743, Migut.N01574, Migut.J00592, Migut.N02760,
Migut.K01421, Migut.M01334, Migut.D02435, Migut.K01079, Migut.C00206, Migut.D00511, Migut.O00076, Migut.H01652, Migut.B00129, Migut.N01943, Migut.H01044, Migut.D00074, Migut.B00312, Migut.N01945, Migut.K00586, Migut.J00266, Migut.N00135, Migut.F00228, Migut.D02462, Migut.B00586, Migut.H00068, Migut.M01121, Migut.K01280, Migut.M00988, Migut.L01126,
Migut.A00433, Migut.A00894, Migut.B00210, Migut.I01113, Migut.N01365, Migut.F01919, Migut.J01756, Migut.F00887, Migut.I01073, Migut.B00354, Migut.M00082, Migut.B01019, Migut.M00643, Migut.N02430, Migut.L01086, Migut.B01512, Migut.K00667, Migut.N02431, Migut.L01320, Migut.B01558, Migut.D00591, Migut.B01000, Migut.L00947, Migut.B01741, Migut.E00424,
Migut.M00776, Migut.I00006, Migut.M01213, Migut.A00300, Migut.B00751, Migut.N00992, Migut.L00136, Migut.D02032, Migut.L00552, Migut.A00757, Migut.F01425, Migut.O00005, Migut.F00838, Migut.I00108, Migut.N00669, Migut.H02447, Migut.I00040, Migut.E01685, Migut.H00769, Migut.K00796, Migut.E00501, Migut.C00205, Migut.H01221, Migut.L01526, Migut.H01387,
Migut.F00794, Migut.K01430, Migut.L00516, Migut.D01063, Migut.N03056, Migut.H00604, Migut.F00688, Migut.D01269, Migut.H00469, Migut.N01152, Migut.N00862, Migut.C00531, Migut.J01155, Migut.B01377, Migut.L01945, Migut.H00888, Migut.B01642, Migut.C00937, Migut.F01983, Migut.H00322, Migut.F01818, Migut.L00652, Migut.D01137, Migut.D02064, Migut.I00849,
Migut.L01257, Migut.B01400, Migut.D01859, Migut.N02090, Migut.E00879, Migut.I01037, Migut.J00793, Migut.D00592, Migut.N03273, Migut.H00756, Migut.H00360, Migut.J01766, Migut.N02708, Migut.K00406, Migut.G00909, Migut.J01695, Migut.D02303, Migut.K01228, Migut.K00205, Migut.G01305, Migut.N03187, Migut.B01651, Migut.D02319, Migut.D00305, Migut.E01191,
Migut.F02056, Migut.J01033, Migut.L01737, Migut.M00679, Migut.N00566, Migut.D02394, Migut.B01490, Migut.B01238, Migut.F01521, Migut.F02031, Migut.N00632, Migut.C00693, Migut.M00107, Migut.F00566, Migut.B01370, Migut.B00991, Migut.E00444, Migut.D02315, Migut.F01702, Migut.N01509, Migut.H00409, Migut.I00241, Migut.H00415, Migut.H02043, Migut.L00770,
Migut.C01075, Migut.K00578, Migut.H00115, Migut.C01128, Migut.H00076, Migut.N00337, Migut.H02203, Migut.C00629, Migut.D01060, Migut.N01165, Migut.D00886, Migut.J01327, Migut.F00827, Migut.N00225, Migut.N01051, Migut.I00693, Migut.I00235, Migut.K00528, Migut.H01918, Migut.G00622, Migut.L00031, Migut.I01185, Migut.C00045, Migut.J01099, Migut.D00109,
Migut.L00603, Migut.M01367, Migut.K01458, Migut.H00960, Migut.J00604, Migut.C00015, Migut.F02079, Migut.J00589, Migut.D00938, Migut.N01423, Migut.I00051, Migut.D00605, Migut.E00205, Migut.A01156, Migut.C00113, Migut.L01649, Migut.C00155, Migut.F00255, Migut.D02521, Migut.A00053, Migut.G00442, Migut.N02836, Migut.K00376, Migut.E01543, Migut.J01776,
Migut.J01374, Migut.N03257, Migut.F01101, Migut.G00234, Migut.N02194, Migut.N02252, Migut.A00189, Migut.F01731, Migut.H01341, Migut.D02009, Migut.D00055, Migut.L01488, Migut.E00246, Migut.F02118, Migut.K01377, Migut.N02443, Migut.M01518, Migut.B01241, Migut.H01604, Migut.C00028, Migut.E00200, Migut.I00248, Migut.K01483, Migut.E01788, Migut.C00980,
Migut.M01680, Migut.N02571, Migut.A01241, Migut.L01306, Migut.J01156, Migut.F00683, Migut.M01482, Migut.C00112, Migut.E01716, Migut.A00610, Migut.H01219, Migut.H02460, Migut.L01805, Migut.B01537, Migut.L01524, Migut.N00703, Migut.B01175, Migut.H00103, Migut.M00185, Migut.M00043, Migut.N02437, Migut.N01331, Migut.F00121, Migut.H00349, Migut.B00888,
Migut.N02833, Migut.J00879, Migut.F01529, Migut.N02356, Migut.A00799, Migut.D01023, Migut.F01788, Migut.B00234, Migut.D00457, Migut.N03258, Migut.M00080, Migut.M01740, Migut.G00759, Migut.O00426, Migut.K01281, Migut.I01067, Migut.E00706, Migut.F00278, Migut.G00309, Migut.L00112, Migut.H00677, Migut.G00316, Migut.O00179, Migut.N01512, Migut.D01450,
Migut.K01444, Migut.I00018, Migut.B00761, Migut.K00758, Migut.N02807, Migut.I00749, Migut.D01667, Migut.N01039, Migut.I00434, Migut.A00928, Migut.E01007, Migut.N01247, Migut.D01324, Migut.F01961, Migut.M01767, Migut.C01378, Migut.F01368, Migut.O00425, Migut.D01100, Migut.D01957, Migut.H00594, Migut.C00960, Migut.D00026, Migut.A00795, Migut.I00237,
Migut.C00858, Migut.D02408, Migut.E01496, Migut.J00971, Migut.D01674, Migut.N00911, Migut.L01248, Migut.I00256, Migut.B01783, Migut.H00602, Migut.N02042, Migut.M00982, Migut.N02797, Migut.F02120, Migut.N01976, Migut.B00459, Migut.D02300, Migut.I00662, Migut.N00875, Migut.H00579, Migut.N02680, Migut.E00136, Migut.N02177, Migut.J00275, Migut.M00319,
Migut.H01945, Migut.N00183, Migut.D00613, Migut.N00689, Migut.N00450, Migut.A01220, Migut.L00057, Migut.I00076, Migut.N02808, Migut.A00756, Migut.M01097, Migut.L02055, Migut.K00206, Migut.N01030, Migut.J00436, Migut.B01423, Migut.M01297, Migut.L01393, Migut.I00105, Migut.J00082

Targets with a motif in a conserved element (1116):
Migut.J00918, Migut.D02504, Migut.J01477, Migut.D00062, Migut.D02162, Migut.J00846, Migut.F00425, Migut.N00030, Migut.G00344, Migut.D02178, Migut.B00832, Migut.N00473, Migut.M00547, Migut.N02783, Migut.H00233, Migut.E00186, Migut.N02154, Migut.H01992, Migut.B01511, Migut.J01476, Migut.F00640, Migut.C01276, Migut.F00450, Migut.F00126, Migut.H00234,
Migut.K00833, Migut.I00533, Migut.E01207, Migut.K00089, Migut.N00071, Migut.B01424, Migut.M01975, Migut.H00204, Migut.O00371, Migut.A00180, Migut.L01079, Migut.J00591, Migut.N01444, Migut.L00933, Migut.D01993, Migut.H01607, Migut.H00660, Migut.C00412, Migut.E00802, Migut.L00975, Migut.J00443, Migut.G00389, Migut.M00320, Migut.N03137, Migut.M01921,
Migut.M00296, Migut.J00373, Migut.I00174, Migut.D00451, Migut.E00576, Migut.C01275, Migut.J00849, Migut.H00982, Migut.L00638, Migut.J00982, Migut.C01113, Migut.B01411, Migut.L01653, Migut.B00623, Migut.B01215, Migut.M00341, Migut.H00785, Migut.B00518, Migut.N03091, Migut.E01260, Migut.H01509, Migut.D00229, Migut.E01420, Migut.B01798, Migut.H00571,
Migut.K00785, Migut.H00864, Migut.D00239, Migut.M00636, Migut.E01160, Migut.H02482, Migut.F00591, Migut.N03065, Migut.J01345, Migut.C00327, Migut.N00721, Migut.F01280, Migut.F01086, Migut.H02116, Migut.G00157, Migut.H01481, Migut.E00751, Migut.L01821, Migut.G00678, Migut.H00483, Migut.C00699, Migut.L00909, Migut.M00454, Migut.H01400, Migut.N01555,
Migut.G00808, Migut.D02340, Migut.M00668, Migut.C00903, Migut.I00555, Migut.A00693, Migut.O00597, Migut.G00629, Migut.H00666, Migut.L01373, Migut.L00473, Migut.B00558, Migut.F01000, Migut.H01572, Migut.M01838, Migut.N00882, Migut.B01220, Migut.B01720, Migut.G00376, Migut.M00887, Migut.H01319, Migut.N02196, Migut.M00318, Migut.N00643, Migut.L00520,
Migut.N00200, Migut.D01342, Migut.N00065, Migut.D02486, Migut.M00122, Migut.F01092, Migut.K00014, Migut.M01659, Migut.D02350, Migut.C01265, Migut.O00278, Migut.F00586, Migut.D02329, Migut.G00142, Migut.H01726, Migut.H00631, Migut.J01818, Migut.E00942, Migut.H02395, Migut.G00259, Migut.C00544, Migut.D02210, Migut.N01162, Migut.N01596, Migut.D01806,
Migut.K00615, Migut.H00174, Migut.L01793, Migut.M01923, Migut.K01145, Migut.E01595, Migut.I01197, Migut.N00644, Migut.O00424, Migut.H00863, Migut.H02514, Migut.L00344, Migut.J00545, Migut.D02512, Migut.E01271, Migut.F00547, Migut.C00905, Migut.N00525, Migut.C00897, Migut.O00573, Migut.D00721, Migut.H00242, Migut.H01094, Migut.E01565, Migut.E00980,
Migut.D02229, Migut.H02462, Migut.G00019, Migut.N02044, Migut.E01124, Migut.H00901, Migut.H00310, Migut.O00599, Migut.F00619, Migut.C00786, Migut.F00836, Migut.A00686, Migut.H01949, Migut.B00453, Migut.N00664, Migut.D01595, Migut.N02002, Migut.K00468, Migut.N00798, Migut.I00708, Migut.H02376, Migut.A00147, Migut.J01595, Migut.F01614, Migut.J01782,
Migut.F00698, Migut.K00115, Migut.F01660, Migut.N01822, Migut.N03322, Migut.L00718, Migut.C01056, Migut.A00215, Migut.N01644, Migut.N02012, Migut.B00688, Migut.F00373, Migut.I00751, Migut.N01014, Migut.G00953, Migut.J00914, Migut.H01923, Migut.D01630, Migut.O00610, Migut.M00790, Migut.L01615, Migut.L00100, Migut.B00390, Migut.H02266, Migut.N03122,
Migut.B01482, Migut.C00303, Migut.G00155, Migut.N00081, Migut.D01601, Migut.B01532, Migut.G00394, Migut.F01859, Migut.H00988, Migut.D01581, Migut.H00173, Migut.J01051, Migut.D00381, Migut.C00633, Migut.E00198, Migut.H02238, Migut.L01619, Migut.J01687, Migut.H01778, Migut.M01433, Migut.J01467, Migut.D02425, Migut.N02725, Migut.A00061, Migut.H00379,
Migut.C00678, Migut.L00821, Migut.E00843, Migut.J00528, Migut.O00602, Migut.N01987, Migut.N01275, Migut.J00272, Migut.J01369, Migut.F01536, Migut.N00513, Migut.D01047, Migut.J01136, Migut.D00828, Migut.M01992, Migut.B01506, Migut.N01237, Migut.O00564, Migut.B01722, Migut.K00018, Migut.E01527, Migut.I01132, Migut.O00616, Migut.M00088, Migut.G00317,
Migut.E00071, Migut.H00526, Migut.L01378, Migut.N01215, Migut.N00031, Migut.C01050, Migut.F00295, Migut.E00306, Migut.L00133, Migut.B00389, Migut.F01551, Migut.N01612, Migut.N02053, Migut.D01071, Migut.F00788, Migut.L02043, Migut.H02369, Migut.N00472, Migut.L01738, Migut.J00260, Migut.E00781, Migut.D00526, Migut.H01332, Migut.L00819, Migut.K00145,
Migut.I00782, Migut.D00228, Migut.N01864, Migut.K00471, Migut.H01426, Migut.N01311, Migut.I01087, Migut.D01611, Migut.K00543, Migut.H00566, Migut.L01093, Migut.F01070, Migut.N02310, Migut.E00369, Migut.F01118, Migut.O00024, Migut.H01024, Migut.O00263, Migut.J01545, Migut.N01859, Migut.J00637, Migut.M01692, Migut.E01540, Migut.J00787, Migut.H00157,
Migut.M01348, Migut.I01056, Migut.M00115, Migut.F01473, Migut.B00100, Migut.N02452, Migut.J00915, Migut.E00954, Migut.M00919, Migut.I00883, Migut.L00047, Migut.D00145, Migut.J01737, Migut.D01886, Migut.K00308, Migut.C01010, Migut.E01529, Migut.G00307, Migut.F00701, Migut.F00636, Migut.L00888, Migut.N01933, Migut.I00580, Migut.H01941, Migut.N01664,
Migut.D02381, Migut.G00573, Migut.J00782, Migut.F02094, Migut.H01007, Migut.F00697, Migut.B00118, Migut.A00752, Migut.M00025, Migut.H00852, Migut.M00886, Migut.M01708, Migut.D00724, Migut.N01829, Migut.K01054, Migut.D01108, Migut.B01454, Migut.M01507, Migut.B01765, Migut.E00092, Migut.N00240, Migut.F00792, Migut.L01591, Migut.L01683, Migut.D00934,
Migut.H00446, Migut.E01262, Migut.A00652, Migut.J00439, Migut.L01548, Migut.J01839, Migut.D00136, Migut.D02008, Migut.A00429, Migut.K01105, Migut.G00354, Migut.F00577, Migut.M00716, Migut.I01191, Migut.D02543, Migut.G00422, Migut.E01671, Migut.E00671, Migut.M01738, Migut.D00625, Migut.E00367, Migut.L01065, Migut.H01158, Migut.D00292, Migut.J00788,
Migut.J00977, Migut.N01169, Migut.N00879, Migut.A01081, Migut.F00163, Migut.N00923, Migut.K01297, Migut.D00655, Migut.F00276, Migut.C01231, Migut.L00672, Migut.H01556, Migut.B00097, Migut.B00562, Migut.L00243, Migut.A00986, Migut.L02048, Migut.L01766, Migut.C00796, Migut.N00711, Migut.H01859, Migut.C00987, Migut.D00418, Migut.E00203, Migut.E01528,
Migut.L01392, Migut.L00510, Migut.G00445, Migut.K00437, Migut.M01525, Migut.H00792, Migut.B00651, Migut.K00287, Migut.H01606, Migut.K01137, Migut.J00640, Migut.I00734, Migut.N02754, Migut.J00750, Migut.B00581, Migut.M01304, Migut.M00916, Migut.D00376, Migut.G00453, Migut.L00414, Migut.G00500, Migut.J00190, Migut.B01555, Migut.F01068, Migut.B00342,
Migut.N02696, Migut.E00110, Migut.E01475, Migut.F01858, Migut.L01823, Migut.A00921, Migut.N01649, Migut.N01535, Migut.L00582, Migut.C00898, Migut.G01029, Migut.B00104, Migut.B01084, Migut.K01141, Migut.L00244, Migut.D01138, Migut.A00145, Migut.G00070, Migut.D01964, Migut.B01650, Migut.N00519, Migut.M01653, Migut.L01044, Migut.E00655, Migut.E00073,
Migut.L01656, Migut.H02151, Migut.F00452, Migut.B00368, Migut.D01276, Migut.E00685, Migut.D02159, Migut.B01493, Migut.N01042, Migut.D01710, Migut.E00662, Migut.D01947, Migut.K00405, Migut.B00436, Migut.K01283, Migut.J01030, Migut.N02503, Migut.H02364, Migut.C01341, Migut.G00476, Migut.A00881, Migut.F00274, Migut.J00916, Migut.K01044, Migut.G00158,
Migut.L01485, Migut.F00130, Migut.J01609, Migut.C01152, Migut.L01815, Migut.K00183, Migut.M00607, Migut.C00687, Migut.G00339, Migut.J00177, Migut.K00470, Migut.E00906, Migut.M00240, Migut.H01754, Migut.L00765, Migut.M01428, Migut.O00450, Migut.L01916, Migut.G00350, Migut.K01018, Migut.M01234, Migut.E00686, Migut.C00552, Migut.F00137, Migut.M00533,
Migut.L00613, Migut.E01381, Migut.J00047, Migut.M01742, Migut.D00676, Migut.K00863, Migut.D01238, Migut.M01167, Migut.H00724, Migut.B00872, Migut.B00345, Migut.D02203, Migut.E01637, Migut.M00598, Migut.B00341, Migut.L01160, Migut.E00672, Migut.K00744, Migut.M01414, Migut.K00083, Migut.N03260, Migut.A01205, Migut.E01679, Migut.L01377, Migut.N02298,
Migut.A00842, Migut.H01876, Migut.J00896, Migut.I00696, Migut.I00567, Migut.O00582, Migut.E00901, Migut.B01822, Migut.H00286, Migut.G00900, Migut.M01963, Migut.K00229, Migut.D02459, Migut.H02521, Migut.N00150, Migut.I00910, Migut.C00981, Migut.J00059, Migut.L01357, Migut.J00866, Migut.M00317, Migut.L01877, Migut.H02309, Migut.L00521, Migut.O00428,
Migut.B00288, Migut.K01156, Migut.F02100, Migut.G00109, Migut.D02569, Migut.F00432, Migut.L01816, Migut.N01465, Migut.D00573, Migut.A00973, Migut.N02689, Migut.D02063, Migut.M00262, Migut.D01986, Migut.H02120, Migut.A00173, Migut.L01282, Migut.N01479, Migut.A00648, Migut.L00214, Migut.F00524, Migut.M00511, Migut.N01121, Migut.G00673, Migut.J00984,
Migut.G00242, Migut.L00364, Migut.B01905, Migut.J01670, Migut.H01026, Migut.B01821, Migut.O00335, Migut.N01997, Migut.K00351, Migut.F01857, Migut.K00737, Migut.N03218, Migut.H01477, Migut.G01307, Migut.I00196, Migut.M00314, Migut.L00318, Migut.N00266, Migut.C00169, Migut.H00411, Migut.M00729, Migut.A00214, Migut.M01562, Migut.H02249, Migut.L01568,
Migut.E00447, Migut.N00471, Migut.E00297, Migut.D02342, Migut.H01760, Migut.G00127, Migut.M01332, Migut.I00566, Migut.A00386, Migut.H00659, Migut.D02025, Migut.M01989, Migut.N00196, Migut.N00184, Migut.H02375, Migut.J00073, Migut.H02075, Migut.C01106, Migut.A00390, Migut.E01156, Migut.D00596, Migut.I00549, Migut.K01115, Migut.M00926, Migut.J01444,
Migut.G00252, Migut.J01865, Migut.H02463, Migut.I00074, Migut.I01051, Migut.N00550, Migut.N02640, Migut.E00238, Migut.B00598, Migut.N01279, Migut.E00304, Migut.N00619, Migut.G00861, Migut.H01881, Migut.M00089, Migut.N01834, Migut.K00897, Migut.J01684, Migut.G01285, Migut.N02828, Migut.C01031, Migut.E00099, Migut.H01517, Migut.K00622, Migut.D00740,
Migut.J01847, Migut.B01800, Migut.I00182, Migut.E00696, Migut.B00880, Migut.H01078, Migut.G00408, Migut.K00335, Migut.K01392, Migut.E01564, Migut.H01601, Migut.F01664, Migut.D00222, Migut.N03232, Migut.I00243, Migut.D00420, Migut.A00830, Migut.O00440, Migut.H01132, Migut.C00216, Migut.H00538, Migut.D00758, Migut.H00482, Migut.D01264, Migut.M00768,
Migut.L00639, Migut.D01829, Migut.N03148, Migut.H00264, Migut.H01844, Migut.E01279, Migut.G00150, Migut.M01711, Migut.H01528, Migut.D00577, Migut.J01204, Migut.H01118, Migut.O00150, Migut.J00583, Migut.B01666, Migut.K00136, Migut.B01418, Migut.E00943, Migut.D00493, Migut.N01771, Migut.J00842, Migut.L01390, Migut.K00687, Migut.H01023, Migut.M00874,
Migut.H00990, Migut.N00434, Migut.N03272, Migut.H02320, Migut.K00552, Migut.L00719, Migut.N01863, Migut.B00385, Migut.K00325, Migut.E00845, Migut.D02214, Migut.G00499, Migut.K00580, Migut.O00304, Migut.M00311, Migut.C00562, Migut.H01022, Migut.K00162, Migut.I00272, Migut.J01219, Migut.K01159, Migut.I00656, Migut.B00315, Migut.K01473, Migut.D01236,
Migut.H00851, Migut.M00920, Migut.C00195, Migut.H00647, Migut.C00236, Migut.H00158, Migut.K00038, Migut.J01241, Migut.J00317, Migut.L00782, Migut.A00199, Migut.F00071, Migut.B01438, Migut.A00720, Migut.H01018, Migut.A00330, Migut.K00264, Migut.B00710, Migut.M01617, Migut.N03162, Migut.O00224, Migut.I00682, Migut.H00209, Migut.D00144, Migut.C00791,
Migut.I01216, Migut.J00053, Migut.K00176, Migut.B01402, Migut.J00099, Migut.D02083, Migut.N03321, Migut.N00762, Migut.E01408, Migut.F00014, Migut.M00053, Migut.H00484, Migut.G00913, Migut.K01041, Migut.C00918, Migut.J00199, Migut.H00478, Migut.N03303, Migut.F01771, Migut.B01156, Migut.H01162, Migut.J01232, Migut.D00820, Migut.F01800, Migut.L00539,
Migut.I00779, Migut.F01820, Migut.G00612, Migut.O00474, Migut.F00599, Migut.E01015, Migut.E00592, Migut.B01514, Migut.H01965, Migut.H00024, Migut.I00493, Migut.M00063, Migut.D01139, Migut.L00497, Migut.A00301, Migut.D01892, Migut.M00142, Migut.N01717, Migut.F00277, Migut.C00059, Migut.C00814, Migut.F00734, Migut.G00594, Migut.L01412, Migut.H00432,
Migut.E00482, Migut.F01076, Migut.A00039, Migut.N00948, Migut.I00913, Migut.D01764, Migut.A01240, Migut.H01200, Migut.K00754, Migut.L00498, Migut.E00403, Migut.N01063, Migut.J01150, Migut.M01621, Migut.M01599, Migut.O00603, Migut.D02389, Migut.G01189, Migut.F00681, Migut.G00085, Migut.F02135, Migut.L01835, Migut.H01274, Migut.M00640, Migut.I00362,
Migut.I00724, Migut.D02296, Migut.K01440, Migut.M00316, Migut.N01723, Migut.D00459, Migut.D02049, Migut.G00760, Migut.J01525, Migut.N03302, Migut.M01475, Migut.C01099, Migut.N00753, Migut.B00493, Migut.N00420, Migut.B00684, Migut.N02958, Migut.F00085, Migut.F00567, Migut.G00902, Migut.C00351, Migut.C01061, Migut.J00273, Migut.N00287, Migut.G00584,
Migut.N02710, Migut.N00368, Migut.D01999, Migut.F01783, Migut.J01602, Migut.H00922, Migut.A00597, Migut.F00754, Migut.L01644, Migut.D01037, Migut.N02941, Migut.J00430, Migut.M00472, Migut.L00502, Migut.F00693, Migut.K00015, Migut.G00493, Migut.L00509, Migut.E00542, Migut.N01703, Migut.K00074, Migut.G00124, Migut.N03043, Migut.G00187, Migut.D02248,
Migut.L00532, Migut.C00738, Migut.M00642, Migut.G00276, Migut.M00124, Migut.K00519, Migut.B00461, Migut.L00528, Migut.K01277, Migut.N02329, Migut.M01709, Migut.A00042, Migut.K00057, Migut.K00856, Migut.N01659, Migut.E01533, Migut.M00903, Migut.G00268, Migut.L00152, Migut.M00149, Migut.N00416, Migut.J00409, Migut.H02327, Migut.F00870, Migut.K01466,
Migut.I00406, Migut.E00133, Migut.L00579, Migut.M00795, Migut.M01925, Migut.A00536, Migut.A01100, Migut.N00455, Migut.H01827, Migut.J00845, Migut.E01371, Migut.H02437, Migut.N01860, Migut.G00555, Migut.E01227, Migut.J01468, Migut.D00696, Migut.L01833, Migut.D01421, Migut.D01942, Migut.C00778, Migut.J01443, Migut.N01483, Migut.L01058, Migut.L02002,
Migut.N02380, Migut.H00653, Migut.N02020, Migut.I00263, Migut.N00922, Migut.N00402, Migut.H01119, Migut.M00444, Migut.L01511, Migut.F00421, Migut.F01635, Migut.I00519, Migut.D00352, Migut.G00040, Migut.A00721, Migut.E01147, Migut.E01363, Migut.D00773, Migut.M01468, Migut.D00273, Migut.M01976, Migut.A00095, Migut.H00618, Migut.L00759, Migut.D00680,
Migut.L01988, Migut.N03104, Migut.H00608, Migut.K00698, Migut.D01086, Migut.J01326, Migut.N03220, Migut.F00876, Migut.E00587, Migut.B00473, Migut.F01698, Migut.O00574, Migut.B00810, Migut.D01578, Migut.D01690, Migut.N02173, Migut.F02054, Migut.J01660, Migut.F00183, Migut.A00936, Migut.I00035, Migut.M00517, Migut.N02931, Migut.H00014, Migut.K00075,
Migut.N02751, Migut.D01415, Migut.M00836, Migut.M00774, Migut.C00662, Migut.N03191, Migut.I00474, Migut.C01307, Migut.N00415, Migut.N01263, Migut.J00599, Migut.N02714, Migut.N00318, Migut.K01443, Migut.N02140, Migut.N02957, Migut.G00630, Migut.N00652, Migut.L00886, Migut.M00315, Migut.F00613, Migut.J00334, Migut.M01319, Migut.B00102, Migut.N00637,
Migut.G00656, Migut.B01705, Migut.N00763, Migut.F01686, Migut.F01349, Migut.E00657, Migut.F00620, Migut.I00683, Migut.A00585, Migut.B01319, Migut.N00192, Migut.M01929, Migut.H00343, Migut.F00268, Migut.D02052, Migut.A00119, Migut.F01683, Migut.A01107, Migut.H01117, Migut.D00734, Migut.F00257, Migut.G00572, Migut.E00853, Migut.N00296, Migut.F01124,
Migut.G00492, Migut.J00719, Migut.M00030, Migut.A00854, Migut.G00660, Migut.D00601, Migut.H01558, Migut.M00308, Migut.D02118, Migut.M00421, Migut.L01594, Migut.M00576, Migut.F00765, Migut.F01381, Migut.B01515, Migut.A00502, Migut.J00724, Migut.D00507, Migut.L00373, Migut.H02486, Migut.M00914, Migut.F01715, Migut.N00795, Migut.J00938, Migut.B01399,
Migut.M00799, Migut.L01384, Migut.M01225, Migut.D01024, Migut.K00272, Migut.D01895, Migut.J00057, Migut.H00312, Migut.F00097, Migut.D01452, Migut.C00855, Migut.E00724, Migut.D00634, Migut.G00914, Migut.J00441, Migut.D00223, Migut.N02123, Migut.H00232, Migut.C00632, Migut.O00609, Migut.E01582, Migut.H00991, Migut.H02317, Migut.F01484, Migut.E00939,
Migut.K01010, Migut.L01834, Migut.H02339, Migut.B00800, Migut.C00404, Migut.N01468, Migut.A00051, Migut.N02277, Migut.L00517, Migut.K00024, Migut.J01412, Migut.O00568, Migut.A00090, Migut.B01066, Migut.D01190, Migut.H02055
